# Predicted complex CREB3L1-FBXW7-PRR36
Organism: Homo sapiens
Complex Portal accession: CPX-18660

Components:
- FBXW7 (F-box/WD repeat-containing protein 7, UniProt Q969H0)
- CREB3L1 (Cyclic AMP-responsive element-binding protein 3-like protein 1, UniProt Q96BA8)
- PRR36 (Proline-rich protein 36, UniProt Q9H6K5)

hu.MAP: huMAP3_12702.1
Evidence: machine learning method evidence used in automatic assertion (ECO:0008004)